EMBL GEMs Jonesia denitrificans DSM 20603: Lipopolysaccharide Biosynthesis / Recycling
Organism: Jonesia denitrificans DSM 20603
14 reactions and 3 genes.
The model file names no subsystems; reactions are grouped by the subsystem or pathway that their identifiers have in BiGG, VMH, KEGG or MetaCyc, so a group may be only a fragment of its pathway.

1. 3-deoxy -D-manno-octulosonic -acid 8-phosphate synthase, EC 2.5.1.55
   D-Arabinose 5-phosphate + H2O + Phosphoenolpyruvate -> 3-Deoxy-D-manno-octulosonate 8-phosphate + Phosphate  (cytosol)

2. 3-deoxy-manno-octulosonate-8-phosphatase, EC 3.1.3.45
   H2O + 3-Deoxy-D-manno-octulosonate 8-phosphate -> 3-Deoxy-D-manno-2-octulosonate + Phosphate  (cytosol)
   Genes: WP_015771134.1

3. UDP-N-acetylglucosamine acyltransferase, EC 2.3.1.129
   (R)-3-Hydroxytetradecanoyl-[acyl-carrier protein] + UDP-N-acetyl-D-glucosamine <-> Acyl carrier protein + UDP-3-O-(3-hydroxytetradecanoyl)-N-acetylglucosamine  (cytosol)

4. UDP-3-O-acetylglucosamine deacetylase, EC 3.5.1.108
   H2O + UDP-3-O-(3-hydroxytetradecanoyl)-N-acetylglucosamine -> Acetate + UDP-3-O-(3-hydroxytetradecanoyl)-D-glucosamine  (cytosol)

5. UDP-3-O-(3-hydroxymyristoyl)glucosamine acyltransferase, EC 2.3.1.191
   (R)-3-Hydroxytetradecanoyl-[acyl-carrier protein] + UDP-3-O-(3-hydroxytetradecanoyl)-D-glucosamine -> Acyl carrier protein + H+ + UDP-2,3-bis(3-hydroxytetradecanoyl)glucosamine  (cytosol)

6. Lipid A disaccaride synthase, EC 2.4.1.182
   2,3-Bis(3-hydroxytetradecanoyl)-beta-D-glucosaminyl 1-phosphate + UDP-2,3-bis(3-hydroxytetradecanoyl)glucosamine -> H+ + Lipid A Disaccharide + UDP  (cytosol)

7. Tetraacyldisaccharide 4'kinase, EC 2.7.1.130
   ATP + Lipid A Disaccharide -> ADP + H+ + 2,3,2'3'-Tetrakis(beta-hydroxymyristoyl)-D-glucosaminyl-1,6-beta-D-glucosamine 1,4'-bisphosphate  (cytosol)

8. 3-deoxy-D-manno-octulosonic acid transferase, EC 2.4.99.12
   CMP-3-deoxy-D-manno-octulosonate + 2,3,2'3'-Tetrakis(beta-hydroxymyristoyl)-D-glucosaminyl-1,6-beta-D-glucosamine 1,4'-bisphosphate -> CMP + H+ + KDO-lipid IV(A)  (cytosol)

9. 3-deoxy-D-manno-octulosonic acid transferase, EC 2.4.99.13
   CMP-3-deoxy-D-manno-octulosonate + KDO-lipid IV(A) -> CMP + H+ + KDO(2)-lipid IV(A)  (cytosol)

10. Endotoxin Synthesis (palmitoleoyl ACP)
   Cis-hexadec-9-enoyl-[acyl-carrier protein] (n-C16:1) + KDO(2)-lipid IV(A) -> Acyl carrier protein + KDO(2)-lipid IV(A) with palmitoleoyl  (cytosol)

11. Endotoxin Synthesis (myristoyl transferase)
   KDO(2)-lipid IV(A) with palmitoleoyl + Myristoyl-ACP (n-C14:0ACP) -> Acyl carrier protein + Cold adapted KDO(2)-lipid (A)  (cytosol)

12. Lipid (cold) A transport via ABC system (periplasm)
   ATP [cytosol] + H2O [cytosol] + Cold adapted KDO(2)-lipid (A) [cytosol] -> ADP [cytosol] + H+ [cytosol] + Phosphate [cytosol] + Cold adapted KDO(2)-lipid (A) [periplasm]
   Genes: WP_015770646.1 or WP_015771515.1

13. Cold lipid A transport via vector (periplasm to extracellular)
   Cold adapted KDO(2)-lipid (A) [periplasm] -> Cold adapted KDO(2)-lipid (A) [extracellular space]

14. UDP-sugar hydrolase, EC 3.6.1.54
   H2O + UDP-2,3-bis(3-hydroxytetradecanoyl)glucosamine -> 2 H+ + 2,3-Bis(3-hydroxytetradecanoyl)-beta-D-glucosaminyl 1-phosphate + UMP  (cytosol)

Genes: WP_015771134.1, WP_015770646.1, WP_015771515.1